Histidine metabolism in Clostridium argentinense 89G
Subsystem of EMBL GEMs Clostridium argentinense 89G, a genome-scale metabolic model of Clostridium argentinense 89G. It holds 6 reactions and 8 genes.
The model file names no subsystems; reactions are grouped by the subsystem or pathway that their identifiers have in BiGG, VMH, KEGG or MetaCyc, so a group may be only a fragment of its pathway.

1. Allantoate amidinohydrolase  reversible (ALLTAHr), EC 3.5.3.4
   Allantoate + H2O ⇌ (-)-Ureidoglycolate + Urea  (cytosol)
   Genes: WP_039633485.1

2. Histidase r (HISDr), EC 4.3.1.3
   L-Histidine → Ammonium + Urocanate  (cytosol)
   Genes: WP_039631224.1

3. Urocanase (URCN), EC 4.2.1.49
   H2O + Urocanate → 4-Imidazolone-5-propanoate  (cytosol)
   Genes: WP_039635490.1

4. Imidazolonepropionase (IZPN), EC 3.5.2.7
   H2O + 4-Imidazolone-5-propanoate → H+ + N-Formimidoyl-L-glutamate  (cytosol)
   Genes: WP_039631683.1 or WP_039636119.1

5. Formimidoylglutamase (FGLU), EC 3.5.3.8
   H+ + H2O + N-Formimidoyl-L-glutamate → L-Glutamate + Formamide  (cytosol)
   Genes: WP_039629770.1

6. Phosphoribosylpyrophosphate synthetase (PRPPS), EC 2.7.6.1
   ATP + Alpha-D-Ribose 5-phosphate ⇌ AMP + H+ + 5-Phospho-alpha-D-ribose 1-diphosphate  (cytosol)
   Genes: WP_039634359.1 or WP_039635266.1